L-proline degradation into L-glutamate in Petrotoga miotherma DSM 10691

Class: Amino-acid degradation. Proteins placed by automatic annotation (unreviewed entries).

Sub-pathway: L-glutamate from L-proline
Step 2 of 2: L-glutamate gamma-semialdehyde dehydrogenase (EC 1.2.1.88). Genes: X928_00705 (A0A2K1PHN3)
  L-glutamate 5-semialdehyde + NAD(+) + H2O = L-glutamate + NADH + 2 H(+) [RHEA:30235]
